N-acetylneuraminate degradation in Eggerthella lenta DSM 2243

Class: Amino-sugar metabolism. Proteins placed by automatic annotation (unreviewed entries).

Sub-pathway: D-fructose 6-phosphate from N-acetylneuraminate
Step 3 of 5: N-acylglucosamine-6-phosphate 2-epimerase (EC 5.1.3.9). Genes: Elen_2152 (C8WJI6)
  an N-acyl-D-glucosamine 6-phosphate = an N-acyl-D-mannosamine 6-phosphate [RHEA:23932]
Step 5 of 5: glucosamine-6-phosphate deaminase (EC 3.5.99.6). Genes: nagB (Elen_2155, C8WJI9)
  alpha-D-glucosamine 6-phosphate + H2O = beta-D-fructose 6-phosphate + NH4(+) [RHEA:12172]
